Organism: Magnetospirillum gryphiswaldense MSR-1. Proteins placed by automatic annotation (unreviewed entries).

Sub-pathway: menaquinol from 1,4-dihydroxy-2-naphthoate
Step 1 of 2: 1,4-dihydroxy-2-naphthoate polyprenyltransferase (EC 2.5.1.74). Genes: menA (MGMSRv2__1419, V6EZJ9)
  an all-trans-polyprenyl diphosphate + 1,4-dihydroxy-2-naphthoate + H(+) = a 2-demethylmenaquinol + CO2 + diphosphate [RHEA:26478]
Step 2 of 2: demethylmenaquinone methyltransferase (EC 2.1.1.163); 2-methoxy-6-polyprenyl-1,4-benzoquinol methylase (EC 2.1.1.201). Genes: ubiE (MGMSRv2__1420, V6EZF2), ubiE (MGMSRv2__2892, V6F3Y9)
  a 2-demethylmenaquinol + S-adenosyl-L-methionine = a menaquinol + S-adenosyl-L-homocysteine + H(+) [RHEA:42640]
  a 2-methoxy-6-(all-trans-polyprenyl)benzene-1,4-diol + S-adenosyl-L-methionine = a 5-methoxy-2-methyl-3-(all-trans-polyprenyl)benzene-1,4-diol + S-adenosyl-L-homocysteine + H(+) [RHEA:28286]

Pathway: menaquinone biosynthesis (quinol/quinone metabolism) in Magnetospirillum gryphiswaldense MSR-1.
